Organism: Erigeron canadensis
Source: MapMan bin assignment (PLAZA 5.0)

Genes assigned to this bin (1):
- ECA240G2604

MapMan bin: DNA damage response > homologous recombination repair (HR) > DNA resection MRE11-RAD50-NBS1 (MRN) complex > component MRE11
Identifier: 14.3.3.1
Parent bin: DNA damage response > homologous recombination repair (HR) > DNA resection MRE11-RAD50-NBS1 (MRN) complex
